Pathway: Pentose phosphate pathway - Chryseobacterium rhizoplanae
KEGG pathway crhi00030
Organism: Chryseobacterium rhizoplanae (Prokaryotes > Bacteria > Bacteroidota > Chryseobacterium)
Genes are placed on KEGG's reference pathway by orthology. The organism may not use every step.
Class: Metabolism > Carbohydrate metabolism

Pentose phosphate pathway, non-oxidative phase, fructose-6P => ribose-5P (module M00007, complete in this genome):
1. D-Fructose 6-phosphate + D-Glyceraldehyde 3-phosphate <=> D-Erythrose 4-phosphate + D-Xylulose 5-phosphate (R01067, EC 2.2.1.1). Catalysed by transketolase: KB553_20600, KB553_20605.
2. D-Erythrose 4-phosphate + D-Fructose 6-phosphate <=> Sedoheptulose 7-phosphate + D-Glyceraldehyde 3-phosphate. Sedoheptulose 7-phosphate + D-Glyceraldehyde 3-phosphate <=> D-Erythrose 4-phosphate + D-Fructose 6-phosphate (R08575, EC 2.2.1.2). Catalysed by transaldolase: fsa (KB553_00865), fsa (KB553_05160).
3. Sedoheptulose 7-phosphate + D-Glyceraldehyde 3-phosphate <=> D-Ribose 5-phosphate + D-Xylulose 5-phosphate (R01641, EC 2.2.1.1). Catalysed by transketolase: KB553_20600, KB553_20605.
4. D-Xylulose 5-phosphate <=> D-Ribulose 5-phosphate. D-Ribulose 5-phosphate <=> D-Xylulose 5-phosphate (R01529, EC 5.1.3.1). Catalysed by ribulose-phosphate 3-epimerase: rpe (KB553_01955).
5. D-Ribulose 5-phosphate <=> D-Ribose 5-phosphate. D-Ribose 5-phosphate <=> D-Ribulose 5-phosphate (R01056, EC 5.3.1.6). Catalysed by ribose 5-phosphate isomerase B: rpiB (KB553_15310).

Pentose phosphate pathway (Pentose phosphate cycle) (module M00004, partly present):
1. beta-D-Glucose 6-phosphate => D-Glucono-1,5-lactone 6-phosphate. Reaction R02736 or R10907. No gene is listed for this step.
2. D-Glucono-1,5-lactone 6-phosphate => 6-Phospho-D-gluconate. D-Glucono-1,5-lactone 6-phosphate + H2O <=> 6-Phospho-D-gluconate (R02035, EC 3.1.1.31). Catalysed by 6-phosphogluconolactonase: KB553_05475.
3. 6-Phospho-D-gluconate => D-Ribulose 5-phosphate. Reaction R01528 or R10221. No gene is listed for this step.
4. D-Ribulose 5-phosphate <=> D-Xylulose 5-phosphate. Reaction R01529 (rpe), as in step 4 of module M00007.
5. From the product of step 3: D-Ribulose 5-phosphate <=> D-Ribose 5-phosphate. Reaction R01056 (rpiB), as in step 5 of module M00007.
6. D-Ribose 5-phosphate + D-Xylulose 5-phosphate <=> Sedoheptulose 7-phosphate + D-Glyceraldehyde 3-phosphate. Reaction R01641 (KB553_20600, KB553_20605), as in step 3 of module M00007.
7. Sedoheptulose 7-phosphate + D-Glyceraldehyde 3-phosphate <=> D-Erythrose 4-phosphate + D-Fructose 6-phosphate. Reaction R08575 (fsa), as in step 2 of module M00007.
8. D-Erythrose 4-phosphate + D-Xylulose 5-phosphate <=> D-Fructose 6-phosphate + D-Glyceraldehyde 3-phosphate. Reaction R01067 (KB553_20600, KB553_20605), as in step 1 of module M00007.
9. D-Fructose 6-phosphate <=> alpha-D-Glucose 6-phosphate. alpha-D-Glucose 6-phosphate <=> D-Fructose 6-phosphate (R13199, EC 5.3.1.9). Catalysed by glucose-6-phosphate isomerase: pgi (KB553_14165).
10. alpha-D-Glucose 6-phosphate <=> beta-D-Glucose 6-phosphate (R02739, EC 5.3.1.9). Catalysed by glucose-6-phosphate isomerase: pgi.

Formaldehyde assimilation, ribulose monophosphate pathway (module M00345, partly present):
1. D-Ribulose 5-phosphate + Formaldehyde <=> D-arabino-Hex-3-ulose 6-phosphate. Reaction R05338. No gene is listed for this step.
2. D-arabino-Hex-3-ulose 6-phosphate <=> D-Fructose 6-phosphate. Reaction R05339. No gene is listed for this step.
3. D-Fructose 6-phosphate => D-Fructose 1,6-bisphosphate. ATP + D-Fructose 6-phosphate <=> ADP + D-Fructose 1,6-bisphosphate (R00756, EC 2.7.1.11). Catalysed by 6-phosphofructokinase 1: pfkA (KB553_11775).
4. D-Fructose 1,6-bisphosphate <=> D-Glyceraldehyde 3-phosphate. D-Fructose 1,6-bisphosphate <=> Glycerone phosphate + D-Glyceraldehyde 3-phosphate (R01068, EC 4.1.2.13). Catalysed by fructose-bisphosphate aldolase, class II: fbaA (KB553_16065).

Further reactions:
2-Dehydro-3-deoxy-6-phospho-D-gluconate <=> D-Glyceraldehyde 3-phosphate + Pyruvate (R05605, EC 4.1.2.14). Catalysed by 2-dehydro-3-deoxyphosphogluconate aldolase / (4S)-4-hydroxy-2-oxoglutarate aldolase: KB553_00705.
D-Ribose 5-phosphate <=> 5-Phospho-alpha-D-ribose 1-diphosphate. ATP + D-Ribose 5-phosphate <=> AMP + 5-Phospho-alpha-D-ribose 1-diphosphate (R01049, EC 2.7.6.1). Catalysed by ribose-phosphate pyrophosphokinase: KB553_16760.
2-Dehydro-3-deoxy-D-gluconate => 2-Dehydro-3-deoxy-6-phospho-D-gluconate. ATP + 2-Dehydro-3-deoxy-D-gluconate <=> ADP + 2-Dehydro-3-deoxy-6-phospho-D-gluconate (R01541, EC 2.7.1.45). Catalysed by 2-dehydro-3-deoxygluconokinase: KB553_00700.
D-Glyceraldehyde 3-phosphate => 3-Phospho-D-glycerate. D-Glyceraldehyde 3-phosphate + NADP+ + H2O <=> 3-Phospho-D-glycerate + NADPH + H+ (R01058, EC 1.2.1.9). Catalysed by glyceraldehyde-3-phosphate dehydrogenase (NADP+): KB553_05960.
D-Fructose 1,6-bisphosphate => D-Fructose 6-phosphate. D-Fructose 1,6-bisphosphate + H2O <=> D-Fructose 6-phosphate + Orthophosphate (R00762, EC 3.1.3.11). Catalysed by fructose-1,6-bisphosphatase I: fbp (KB553_08285).
alpha-D-Glucose 6-phosphate <=> beta-D-Fructose 6-phosphate (R02740, EC 5.3.1.9). Catalysed by glucose-6-phosphate isomerase: pgi.
D-Glucono-1,5-lactone => D-Gluconic acid. D-Glucono-1,5-lactone + H2O <=> D-Gluconic acid (R01519, EC 3.1.1.17). Catalysed by gluconolactonase: KB553_22855.
D-Ribose <=> D-Ribose 5-phosphate. ATP + D-Ribose <=> ADP + D-Ribose 5-phosphate (R01051, EC 2.7.1.15). Catalysed by ribokinase: KB553_10535.
alpha-D-Ribose 1-phosphate <=> D-Ribose 5-phosphate (R01057, EC 5.4.2.2). Catalysed by phosphoglucomutase: KB553_04375.
beta-D-Glucose <=> D-Glucono-1,5-lactone. beta-D-Glucose + NAD+ <=> D-Glucono-1,5-lactone + NADH + H+ (R01520, EC 1.1.1.47). Catalysed by glucose 1-dehydrogenase: KB553_20140.
beta-D-Glucose <=> D-Glucono-1,5-lactone. beta-D-Glucose + NADP+ <=> D-Glucono-1,5-lactone + NADPH + H+ (R01521, EC 1.1.1.47). Catalysed by glucose 1-dehydrogenase: KB553_20140.
2-Deoxy-D-ribose 5-phosphate <=> D-Glyceraldehyde 3-phosphate. 2-Deoxy-D-ribose 5-phosphate <=> D-Glyceraldehyde 3-phosphate + Acetaldehyde (R01066, EC 4.1.2.4). Catalysed by deoxyribose-phosphate aldolase: deoC (KB553_11635).
Deoxyribose <=> 2-Deoxy-D-ribose 5-phosphate. 2-Deoxy-D-ribose 5-phosphate + ADP <=> Deoxyribose + ATP (R02750, EC 2.7.1.15). Catalysed by ribokinase: KB553_10535.

Modules complete in this genome:
PRPP biosynthesis, ribose-5P => PRPP (M00005)
Pentose phosphate pathway, non-oxidative phase, fructose-6P => ribose-5P (M00007)
